Acetyl-CoA biosynthesis in Ciceribacter ferrooxidans

Class: Metabolic intermediate biosynthesis. Proteins placed by automatic annotation (unreviewed entries).

Sub-pathway: acetyl-CoA from acetate
Step 1 of 2: acetate kinase (EC 2.7.2.1). Genes: ackA (EUU22_22810, A0A4Q2S7W7)
  acetate + ATP = acetyl phosphate + ADP [RHEA:11352]
